Organism: Bordetella genomosp. 8. Proteins placed by automatic annotation (unreviewed entries).

Member: alpha,alpha-trehalose-phosphate synthase (UDP-forming) (EC 2.4.1.15). Genes: CAL12_08965 (A0A1W6YIV1)
  D-glucose 6-phosphate + UDP-alpha-D-glucose = alpha,alpha-trehalose 6-phosphate + UDP + H(+) [RHEA:18889]
Member: trehalose-phosphatase (EC 3.1.3.12). Genes: CAL12_08960 (A0A1W6YIR0)
  alpha,alpha-trehalose 6-phosphate + H2O = alpha,alpha-trehalose + phosphate [RHEA:23420]
Other members. Genes: CAL12_16160 (A0A1W6YM58)

Pathway: trehalose biosynthesis (glycan biosynthesis) in Bordetella genomosp. 8.
